Nitrotoluene degradation - Yersinia hibernica CFS1934
KEGG pathway yhi00633
Organism: Yersinia hibernica CFS1934 (Prokaryotes > Bacteria > Enterobacteria > Yersinia)
Derived from the reference map by orthology, which does not show that the pathway is active here.
Class: Metabolism > Xenobiotics biodegradation and metabolism

[Reactions]
  Trinitrotoluene => 4-Hydroxylamino-2,6-dinitrotoluene. Trinitrotoluene + 2 NADPH + 2 H+ <=> 4-Hydroxylamino-2,6-dinitrotoluene + 2 NADP+ + H2O (R08014, EC 1.-.-.-). Catalysed by N-ethylmaleimide reductase: D5F51_08090.
  2,4-Diamino-6-nitrotoluene <=> 2,4-Diamino-6-hydroxylaminotoluene (R08034, EC 1.12.99.6). Catalysed by hydrogenase large subunit: D5F51_19100; hydrogenase small subunit: D5F51_19115.
  Trinitrotoluene => 4-Hydroxylamino-2,6-dinitrotoluene. Trinitrotoluene + 2 NADH + 2 H+ <=> 4-Hydroxylamino-2,6-dinitrotoluene + 2 NAD+ + H2O (R08017, EC 1.-.-.-). Catalysed by N-ethylmaleimide reductase: D5F51_08090.
  Trinitrotoluene => 2-Hydroxylamino-4,6-dinitrotoluene. Trinitrotoluene + 2 NADH + 2 H+ <=> 2-Hydroxylamino-4,6-dinitrotoluene + 2 NAD+ + H2O (R08042, EC 1.-.-.-). Catalysed by N-ethylmaleimide reductase: D5F51_08090.
